Organism: Halorarum salinum. Proteins placed by automatic annotation (unreviewed entries).

Member: coenzyme F420-1:gamma-L-glutamate ligase (EC 6.3.2.34); coenzyme F420-0:L-glutamate ligase (EC 6.3.2.31). Genes: cofE (HUG12_05615, A0A7D5Q9U3)
  oxidized coenzyme F420-1 + GTP + L-glutamate = oxidized coenzyme F420-2 + GDP + phosphate + H(+) [RHEA:30523]
  oxidized coenzyme F420-0 + GTP + L-glutamate = oxidized coenzyme F420-1 + GDP + phosphate + H(+) [RHEA:30555]
Member: 2-phospho-L-lactate guanylyltransferase (EC 2.7.7.68). Genes: cofC (HUG12_07215, A0A7D5LA28)
  (2S)-2-phospholactate + GTP + H(+) = (2S)-lactyl-2-diphospho-5'-guanosine + diphosphate [RHEA:63424]
Member: 2-phospho-L-lactate transferase (EC 2.7.8.28). Genes: cofD (HUG12_13710, A0A7D5LB80)
  (2S)-lactyl-2-diphospho-5'-guanosine + 7,8-didemethyl-8-hydroxy-5-deazariboflavin = oxidized coenzyme F420-0 + GMP + H(+) [RHEA:63444]
Other members. Genes: HUG12_19105 (A0A7D5QDC9)

Pathway: coenzyme F420 biosynthesis (cofactor biosynthesis) in Halorarum salinum.
